Organism: Tarenaya hassleriana
Source: MapMan bin assignment (PLAZA 5.0)

Genes assigned to this bin (3):
- THA.LOC104816196
- THA.LOC104825811
- THA.LOC104799842

MapMan bin: RNA processing > RNA 3'-end processing > mRNA polyadenylation > Cleavage and Polyadenylation Specificity Factor (CPSF) complex > component Symplekin/Pta1
Identifier: 16.3.1.2.9
Parent bin: RNA processing > RNA 3'-end processing > mRNA polyadenylation > Cleavage and Polyadenylation Specificity Factor (CPSF) complex
